Lj3g3v2057510 targets (part 3 of 3)
Lotus japonicus, PlantRegMap

Method: promoter scan with the factor's binding motif, no further support

Genes with the motif in their promoter, continued:
Lj1g3v4717310, Lj1g3v2809480, Lj0g3v0186159, Lj1g3v3975120, Lj4g3v0485080, Lj6g3v1983320, Lj2g3v1985040, Lj5g3v0875950, Lj1g3v0705450, Lj0g3v0230379, Lj6g3v1693300, Lj0g3v0284499, Lj0g3v0058669, Lj1g3v2908520, Lj0g3v0014909, Lj0g3v0264189, Lj4g3v2845120, Lj2g3v1550570, Lj0g3v0086599, Lj1g3v4579320, Lj1g3v3835610, Lj3g3v0965860, Lj0g3v0163559, Lj1g3v4081830, Lj1g3v0415450,
Lj1g3v4106900, Lj5g3v1516720, Lj3g3v1015440, Lj3g3v1383560, Lj0g3v0250369, Lj0g3v0098649, Lj5g3v1174390, Lj1g3v3103850, Lj1g3v1091130, Lj0g3v0089359, Lj0g3v0285359, Lj6g3v1628420, Lj6g3v1719550, Lj0g3v0255539, Lj4g3v2641060, Lj1g3v1820930, Lj1g3v3023770, Lj0g3v0093229, Lj0g3v0275819, Lj0g3v0092129, Lj1g3v1858470, Lj1g3v2011910, Lj1g3v3024090, Lj0g3v0039819, Lj4g3v0633250,
Lj6g3v2274440, Lj4g3v1614610, Lj0g3v0042969, Lj3g3v2520040, Lj4g3v3099340, Lj0g3v0170499, Lj5g3v1303340, Lj1g3v2534900, Lj1g3v5062490, Lj4g3v1833600, Lj0g3v0022879, Lj4g3v0537680, Lj0g3v0235939, Lj0g3v0098719, Lj3g3v2888670, Lj0g3v0250349, Lj0g3v0102519, Lj0g3v0213769, Lj0g3v0236419, Lj1g3v0224260, Lj1g3v4434220, Lj5g3v1415380, Lj1g3v2297560, Lj1g3v4564950, Lj1g3v1486300,
Lj2g3v0391930, Lj5g3v0841210, Lj0g3v0214229, Lj4g3v2374890, Lj1g3v3329460, Lj2g3v1986450, Lj0g3v0047669, Lj0g3v0132989, Lj2g3v0076270, Lj1g3v0682850.5, Lj3g3v0549590, Lj1g3v0426670, Lj0g3v0170879, Lj1g3v4647630, Lj3g3v2058580, Lj6g3v2193530, Lj0g3v0133089, Lj4g3v2371610, Lj2g3v1613150, Lj0g3v0168659, Lj6g3v1008190, Lj0g3v0017029, Lj2g3v2001890, Lj3g3v3246310, Lj0g3v0217419,
Lj1g3v1768980, Lj5g3v1208440, Lj3g3v1776390, Lj1g3v1386870, Lj0g3v0021929, Lj0g3v0133519, Lj2g3v2103060, Lj1g3v2140820, Lj0g3v0182239, Lj0g3v0242279, Lj0g3v0102339, Lj2g3v3106140, Lj0g3v0125149, Lj0g3v0174339, Lj1g3v0683930, Lj6g3v0920470, Lj2g3v1168740, Lj0g3v0225379, Lj0g3v0059779, Lj0g3v0277709, Lj0g3v0036399, Lj4g3v1108350, Lj2g3v0047150, Lj0g3v0170449, Lj3g3v2680650,
Lj2g3v0415210, Lj2g3v1984810, Lj2g3v3109810, Lj0g3v0004799, Lj1g3v4435500, Lj1g3v4790890, Lj5g3v1695640, Lj4g3v3116200, Lj1g3v4830340, Lj1g3v3976000, Lj0g3v0179039, Lj2g3v0915070, Lj6g3v1078570, Lj2g3v0227070, Lj3g3v0730070, Lj0g3v0281319, Lj5g3v0962820, Lj3g3v0129370, Lj4g3v0338290, Lj0g3v0070549, Lj0g3v0192019, Lj4g3v0484850, Lj1g3v1442420, Lj0g3v0082649, Lj0g3v0073009,
Lj0g3v0182019, Lj5g3v0890580, Lj0g3v0158279, Lj1g3v3767100, Lj1g3v4931270, Lj2g3v1034670.2, Lj4g3v2882010, Lj1g3v2096210, Lj4g3v3002600, Lj0g3v0187259, Lj0g3v0196009, Lj2g3v2085470, Lj1g3v2975950, Lj6g3v0857950, Lj0g3v0055699, Lj6g3v1513840, Lj0g3v0109299, Lj3g3v3087220, Lj1g3v2585870, Lj4g3v1333660, Lj0g3v0231169, Lj0g3v0074209, Lj0g3v0008969, Lj1g3v2842370, Lj0g3v0019329,
Lj5g3v1602310, Lj5g3v2258500, Lj0g3v0209569, Lj0g3v0222579, Lj0g3v0093269, Lj1g3v0488880, Lj1g3v1767780, Lj6g3v2082420, Lj0g3v0190099, Lj3g3v0478220, Lj4g3v1893230, Lj1g3v3689910, Lj1g3v0415520, Lj4g3v0867530, Lj3g3v1776510, Lj2g3v1201250, Lj3g3v1517540, Lj3g3v1403860, Lj0g3v0105969, Lj0g3v0255899, Lj0g3v0019119, Lj3g3v0828280, Lj2g3v1195270, Lj5g3v2297850, Lj1g3v0806470,
Lj0g3v0279999, Lj0g3v0195319, Lj0g3v0055939, Lj0g3v0042129, Lj5g3v1062560, Lj6g3v0437350, Lj1g3v1651350, Lj3g3v3032100, Lj5g3v1598310, Lj4g3v0843270, Lj3g3v2542360, Lj4g3v1389490, Lj5g3v2220270, Lj1g3v1815530, Lj5g3v0024220, Lj3g3v1010930, Lj0g3v0015279, Lj0g3v0140449, Lj0g3v0143139, Lj5g3v0035500, Lj4g3v1199760, Lj4g3v1090550, Lj2g3v2878390, Lj1g3v2809400, Lj5g3v1131750,
Lj0g3v0033069, Lj0g3v0150249, Lj0g3v0013479, Lj5g3v2302830, Lj0g3v0040359, Lj2g3v0039380, Lj3g3v0966530, Lj4g3v1720870, Lj0g3v0078979, Lj3g3v0718690, Lj2g3v1468550, Lj5g3v1206700, Lj5g3v1208240, Lj0g3v0220769, Lj5g3v2013630, Lj2g3v3248930, Lj6g3v0497260, Lj0g3v0070219, Lj0g3v0187529, Lj3g3v0429050, Lj3g3v0614850, Lj4g3v1683230, Lj4g3v0473020, Lj0g3v0212299, Lj4g3v0120280,
Lj0g3v0142829, Lj0g3v0013599, Lj3g3v0937900, Lj3g3v3281570, Lj0g3v0039769, Lj0g3v0218059, Lj0g3v0187969, Lj4g3v3017350, Lj5g3v1014960, Lj0g3v0246399, Lj4g3v2788180, Lj1g3v0874210, Lj0g3v0173499, Lj5g3v1602290, Lj0g3v0222409, Lj0g3v0258359, Lj0g3v0223599, Lj6g3v0920020, Lj4g3v2376190, Lj5g3v1913870, Lj3g3v2027480, Lj4g3v1880250, Lj0g3v0112679, Lj2g3v3058560, Lj0g3v0037189,
Lj1g3v5060770, Lj1g3v1821050, Lj0g3v0286009, Lj4g3v0338410, Lj0g3v0144809, Lj5g3v0876130, Lj0g3v0236609, Lj0g3v0267709, Lj2g3v0635170, Lj3g3v0075810, Lj1g3v4753340, Lj0g3v0224359, Lj0g3v0177769, Lj4g3v1719780, Lj0g3v0161529, Lj0g3v0276189, Lj6g3v1706170, Lj2g3v2002710, Lj4g3v0669660, Lj2g3v1376560, Lj4g3v0336930, Lj4g3v2139380, Lj2g3v3413380, Lj2g3v2878380, Lj0g3v0253919,
Lj4g3v2975830, Lj0g3v0114639, Lj0g3v0015789, Lj0g3v0253009, Lj1g3v4383310, Lj2g3v0852080, Lj0g3v0067949, Lj6g3v1313060, Lj0g3v0114049, Lj3g3v2576590, Lj3g3v2185900, Lj1g3v1798760, Lj0g3v0245609, Lj1g3v4404420, Lj0g3v0089799, Lj3g3v1906560, Lj5g3v2045470, Lj6g3v1448660, Lj5g3v1999310, Lj3g3v3281630, Lj5g3v0817580, Lj0g3v0122019, Lj3g3v3338130, Lj3g3v2848730, Lj2g3v1438420,
Lj1g3v2608090, Lj0g3v0075229, Lj0g3v0075109, Lj2g3v0677930, Lj1g3v3194580, Lj0g3v0023729, Lj3g3v1145790, Lj0g3v0221149, Lj2g3v2878260, Lj4g3v0962210, Lj2g3v0878760, Lj3g3v2851220, Lj0g3v0282929, Lj2g3v0661440, Lj0g3v0068899, Lj6g3v1382230, Lj6g3v1126380, Lj0g3v0081509, Lj1g3v4516140, Lj0g3v0142839, Lj0g3v0158859, Lj6g3v0469900, Lj0g3v0017019, Lj0g3v0158099, Lj6g3v1392610,
Lj1g3v4955140, Lj1g3v0786160, Lj2g3v0794720, Lj1g3v4752650, Lj0g3v0268839, Lj0g3v0058949, Lj2g3v3318830, Lj4g3v0684180, Lj1g3v0426560, Lj0g3v0064919, Lj2g3v1392630, Lj4g3v1479290, Lj4g3v0445420, Lj0g3v0089439, Lj5g3v1815040, Lj0g3v0220209, Lj1g3v1180830, Lj6g3v1491470, Lj2g3v1988670, Lj5g3v1303350, Lj0g3v0261799, Lj0g3v0120849, Lj0g3v0063719, Lj0g3v0177039, Lj0g3v0133879,
Lj0g3v0157829, Lj2g3v1349510, Lj5g3v2111980, Lj1g3v3417770, Lj0g3v0283959, Lj3g3v0665860, Lj3g3v2061650, Lj1g3v4226840, Lj0g3v0039749, Lj0g3v0170459, Lj0g3v0082329, Lj1g3v4667910, Lj6g3v2006050, Lj0g3v0269079, Lj4g3v1037740, Lj0g3v0073979, Lj0g3v0252989, Lj2g3v1890900, Lj3g3v2185890, Lj5g3v1328770, Lj0g3v0008449, Lj3g3v0824610, Lj0g3v0120669, Lj4g3v0620780, Lj5g3v0941690,
Lj3g3v2735090, Lj4g3v1273570, Lj4g3v0526620, Lj6g3v0486210, Lj6g3v1331890, Lj1g3v1548810, Lj0g3v0079569, Lj3g3v1403900, Lj6g3v1722680, Lj6g3v1177280, Lj2g3v0179290, Lj0g3v0261529, Lj0g3v0168199, Lj0g3v0082629, Lj6g3v0484010, Lj3g3v1169180, Lj0g3v0139219, Lj1g3v1914940, Lj0g3v0124929, Lj2g3v2314980, Lj3g3v1970080, Lj1g3v5021080, Lj3g3v0967760, Lj1g3v3354010, Lj4g3v2020550,
Lj5g3v2302620, Lj2g3v1498230, Lj1g3v3715180, Lj1g3v2809380, Lj2g3v2001410, Lj0g3v0261519, Lj1g3v4864300, Lj0g3v0276279, Lj3g3v2888680, Lj0g3v0096779, Lj0g3v0136459, Lj3g3v1016580, Lj2g3v1828880, Lj3g3v3189630, Lj0g3v0166029, Lj0g3v0120299, Lj1g3v3944830, Lj4g3v2325810, Lj3g3v0966720, Lj1g3v1768970, Lj0g3v0247039, Lj2g3v3126730, Lj5g3v1598570, Lj0g3v0216569, Lj1g3v1357880,
Lj6g3v0098560, Lj0g3v0058939, Lj4g3v3113780, Lj0g3v0185359, Lj6g3v0898660, Lj0g3v0090019, Lj6g3v0292020, Lj3g3v1706700, Lj1g3v1733540, Lj6g3v0857940, Lj6g3v1302900, Lj0g3v0132549, Lj1g3v3832550, Lj3g3v0513010, Lj2g3v3224530, Lj0g3v0155619, Lj0g3v0009419, Lj6g3v1984640, Lj4g3v1000010, Lj0g3v0008579, Lj4g3v1539380, Lj0g3v0081429, Lj0g3v0140849, Lj0g3v0202439, Lj2g3v2017390,
Lj0g3v0119249, Lj1g3v3064030, Lj0g3v0271499, Lj0g3v0227279, Lj0g3v0115339, Lj4g3v2467280, Lj1g3v2924190, Lj1g3v2585760, Lj4g3v0793450, Lj0g3v0238569, Lj1g3v0569290, Lj0g3v0281889, Lj0g3v0284809, Lj1g3v2608050, Lj4g3v1073640, Lj5g3v0509670, Lj0g3v0147929, Lj0g3v0217749, Lj0g3v0282949, Lj0g3v0033739, Lj6g3v1629880, Lj0g3v0136469, Lj5g3v0615360, Lj0g3v0167129, Lj6g3v0014530,
Lj1g3v4578380, Lj5g3v1003160, Lj2g3v1728910, Lj4g3v0119640, Lj0g3v0252769, Lj0g3v0002059, Lj0g3v0124689, Lj2g3v0635760, Lj0g3v0022859, Lj2g3v0571710, Lj6g3v0463420, Lj0g3v0166219, Lj3g3v1038690, Lj5g3v2031910, Lj4g3v0109360, Lj1g3v1649070, Lj0g3v0126899, Lj0g3v0187929, Lj0g3v0267199, Lj0g3v0084239, Lj3g3v3079190, Lj2g3v1984140, Lj1g3v1785770, Lj1g3v0050990, Lj0g3v0000469,
Lj0g3v0164079, Lj1g3v0052290, Lj5g3v2044970, Lj0g3v0223079, Lj1g3v1638570, Lj6g3v1442290, Lj4g3v0473240, Lj1g3v4753400, Lj1g3v2953490, Lj3g3v3069040, Lj2g3v2183140, Lj5g3v0875840, Lj5g3v1950860, Lj1g3v3944960, Lj0g3v0054539, Lj0g3v0101979, Lj0g3v0043349, Lj0g3v0276749, Lj1g3v1008810, Lj0g3v0059799, Lj1g3v0913270, Lj0g3v0267339, Lj2g3v1068560, Lj2g3v0661520, Lj0g3v0111439,
Lj0g3v0032639, Lj5g3v0615260, Lj3g3v3337400, Lj0g3v0204309, Lj4g3v0473030, Lj0g3v0038589, Lj5g3v2258290, Lj5g3v0615640, Lj2g3v0889190.2, Lj4g3v2678570, Lj6g3v1416990, Lj0g3v0131999, Lj2g3v1080730, Ljchlorog3v0013410, Lj5g3v1697490, Lj0g3v0155499, Lj4g3v2215590, Lj1g3v2184210, Lj0g3v0216539, Lj0g3v0084979, Lj0g3v0287759, Lj0g3v0263339, Lj3g3v2057520, Lj6g3v0497270, Lj2g3v0690400,
Lj0g3v0137419, Lj1g3v2124760, Lj4g3v1720820, Lj0g3v0275569, Lj0g3v0102789, Lj0g3v0192159, Lj5g3v1003500, Lj1g3v0050880, Lj2g3v1925700, Lj2g3v1349500, Lj4g3v2605860, Lj0g3v0264379, Lj1g3v1091480, Lj5g3v0196920, Lj0g3v0164509, Lj0g3v0194779, Lj3g3v2316670, Lj1g3v3975510, Lj4g3v0768390, Lj4g3v2949810, Lj4g3v0166100, Lj0g3v0148549, Lj3g3v1953470, Lj1g3v3648640, Lj5g3v0208090,
Lj4g3v2017230, Lj1g3v4834120, Lj5g3v0614440, Lj3g3v0965450, Lj0g3v0067199, Lj0g3v0150799, Lj5g3v1872890, Lj0g3v0134069, Lj4g3v1474150, Lj1g3v1819850, Lj4g3v0758070, Lj1g3v1243790, Lj6g3v1693370, Lj0g3v0199279, Lj0g3v0073949, Lj0g3v0244169, Lj1g3v1182260, Lj3g3v0797410, Lj5g3v0670160, Lj4g3v2765490, Lj0g3v0015119, Lj3g3v2837410, Lj4g3v0228840, Lj4g3v0014220, Lj5g3v2257200,
Lj1g3v3329250, Lj1g3v3946000, Lj3g3v3639740, Lj3g3v1423980, Lj0g3v0075509, Lj1g3v1363220, Lj0g3v0226349, Lj0g3v0183959, Lj4g3v1425350, Lj0g3v0103759, Lj3g3v0461730, Lj1g3v4918720, Lj6g3v0156200, Lj5g3v0308780, Lj0g3v0167739, Lj1g3v1638690, Lj6g3v0573350, Lj0g3v0023399, Lj2g3v2002660, Lj4g3v0816830, Lj0g3v0098789, Lj5g3v0868210, Lj3g3v1716740, Lj3g3v3639570, Lj4g3v0654190,
Lj0g3v0097529, Lj2g3v1277470, Lj4g3v1153130, Lj4g3v0620210, Lj5g3v2258360, Lj2g3v0205640, Lj2g3v1367150, Lj0g3v0125209, Lj0g3v0164189, Lj1g3v1810110, Lj0g3v0251869, Lj0g3v0037769, Lj1g3v0672380, Lj5g3v0658260, Lj3g3v0549660, Lj3g3v1393810, Lj1g3v3621630, Lj3g3v0429570, Lj2g3v2805660, Lj0g3v0279859, Lj6g3v1356520, Lj5g3v0035360, Lj0g3v0120259, Lj0g3v0242019, Lj1g3v3021080,
Lj2g3v1984510, Lj4g3v2375030, Lj2g3v1734750, Lj0g3v0110369, Lj6g3v0920920, Lj0g3v0124719, Lj3g3v2515240, Lj2g3v0812040, Lj1g3v0162610, Lj2g3v1535100, Lj0g3v0136009, Lj0g3v0116179, Lj3g3v1855790, Lj4g3v2369410, Lj5g3v0868330, Lj1g3v1388110, Lj4g3v0098330, Lj2g3v1600980, Lj4g3v1748290, Lj1g3v4419900, Lj5g3v0802960, Lj1g3v2113660, Lj1g3v1386650, Lj0g3v0098219, Lj3g3v3475590,
Lj0g3v0043039, Lj4g3v0450600, Lj5g3v0642820, Lj3g3v2315460, Lj3g3v0370480, Lj4g3v1037710, Lj0g3v0249369, Lj0g3v0152209, Lj1g3v3597100, Lj3g3v3511390, Lj1g3v1136230, Lj5g3v2302600, Lj4g3v1083840, Lj5g3v1412770, Lj3g3v3513480, Lj0g3v0279589, Lj0g3v0097409, Lj4g3v0473170, Lj1g3v4058660, Lj1g3v3704930, Lj0g3v0068389, Lj0g3v0003109, Lj1g3v1787520, Lj5g3v0471500, Lj1g3v0268810,
Lj1g3v3381280, Lj0g3v0141059, Lj0g3v0165739, Lj4g3v1658720, Lj0g3v0123969, Lj1g3v3444080, Lj6g3v0217170, Lj0g3v0082789, Lj3g3v3690090, Lj0g3v0272359, Lj1g3v0213230, Lj0g3v0208389, Lj0g3v0180429, Lj0g3v0075559, Lj3g3v3188390, Lj0g3v0190439, Lj6g3v0637390, Lj0g3v0177709, Lj0g3v0255949, Lj3g3v0429630, Lj5g3v2291290, Lj0g3v0035769, Lj0g3v0057179, Lj3g3v2055490, Lj0g3v0214979,
Lj0g3v0257039, Lj2g3v0039270, Lj5g3v1003290, Lj1g3v4139340, Lj0g3v0102799, Lj0g3v0121429, Lj2g3v1058270, Lj0g3v0039679, Lj0g3v0163409, Lj6g3v1055580, Lj1g3v1560330, Lj0g3v0141919, Lj5g3v0747050, Lj1g3v2625980, Lj1g3v5058310, Lj3g3v2187040, Lj2g3v3337840, Lj4g3v1880610, Lj0g3v0059949, Lj2g3v1168870, Lj2g3v2003020, Lj0g3v0268079, Lj0g3v0171579, Lj2g3v1068490, Lj3g3v1145940,
Lj3g3v1192450, Lj3g3v1642260, Lj4g3v1062190, Lj6g3v1880300, Lj2g3v2624090, Lj1g3v0052390, Lj1g3v4012970, Lj1g3v1638660, Lj2g3v0636080, Lj5g3v0508050, Lj2g3v1034720, Lj4g3v1736090, Lj4g3v1107800, Lj0g3v0183509, Lj0g3v0204299, Lj3g3v0462370, Lj1g3v3767160, Lj0g3v0016179, Lj4g3v0281020, Lj3g3v1297290, Lj4g3v1011090, Lj0g3v0034549, Lj4g3v2580370, Lj0g3v0241249, Lj1g3v4080440,
Lj3g3v2454410, Lj4g3v2604550, Lj0g3v0250379, Lj0g3v0205369, Lj2g3v3072940, Lj0g3v0221429, Lj3g3v0429490, Lj2g3v0571610, Lj0g3v0176189, Lj1g3v4361110, Lj3g3v0429450, Lj1g3v4202410, Lj1g3v3389020, Lj4g3v2020330, Lj3g3v2645610, Lj4g3v1333470, Lj1g3v4830310, Lj4g3v1474090, Lj1g3v4806320, Lj3g3v3376310, Lj0g3v0170969, Lj0g3v0265019, Lj0g3v0260139, Lj1g3v3024100, Lj0g3v0268659,
Lj5g3v1853220, Lj1g3v1585830, Lj2g3v1414920, Lj5g3v1872990, Lj4g3v0998910, Lj0g3v0196779, Lj2g3v1105370, Lj0g3v0020139, Lj0g3v0163939, Lj1g3v2983440, Lj3g3v2318350, Lj3g3v2996040, Lj0g3v0045159, Lj0g3v0204549, Lj0g3v0105229, Lj1g3v2908510, Lj3g3v1680440, Lj6g3v0938070, Lj1g3v1785950, Lj6g3v1915850, Lj0g3v0272329, Lj0g3v0125989, Lj5g3v1015500, Lj1g3v0037790, Lj4g3v2295900,
Lj5g3v0539890, Lj2g3v1670810, Lj0g3v0112999, Lj0g3v0214479, Lj0g3v0047309, Lj5g3v0845520, Lj2g3v1670760, Lj0g3v0239499, Lj4g3v2973640, Lj0g3v0245079, Lj0g3v0119589, Lj4g3v0473450, Lj6g3v0933690, Lj1g3v3126650, Lj3g3v3242130, Lj4g3v1334900, Lj4g3v2860560, Lj4g3v1389460, Lj0g3v0038399, Lj6g3v0938080, Lj2g3v2485720, Lj6g3v0727720, Lj0g3v0199839, Lj1g3v1486230, Lj4g3v0510100,
Lj0g3v0015439, Lj0g3v0198559, Lj1g3v1385200, Lj0g3v0152689, Lj4g3v2882160, Lj0g3v0042999, Lj3g3v2247150, Lj0g3v0254559, Lj5g3v1498080, Lj5g3v0845540, Lj1g3v0450090, Lj0g3v0112129, Lj0g3v0263669, Lj6g3v0647450, Lj4g3v2860540, Lj0g3v0173989, Lj1g3v4554480, Lj0g3v0096319, Lj0g3v0044129, Lj0g3v0090149, Lj0g3v0192169, Lj4g3v0937760, Lj0g3v0059849, Lj0g3v0085129, Lj3g3v2437610,
Lj5g3v0840960, Lj3g3v1957890, Lj5g3v1548760, Lj5g3v0875360, Lj4g3v1499370, Lj5g3v1827340, Lj2g3v0167110, Lj5g3v0642830, Lj3g3v0462000, Lj0g3v0254839, Lj0g3v0102679, Lj2g3v2690220, Lj0g3v0116599, Lj4g3v2266260, Lj2g3v3071920, Lj1g3v4667880, Lj3g3v0821450, Lj2g3v0855330, Lj0g3v0216829, Lj4g3v0177650, Lj5g3v0296250, Lj0g3v0201119, Lj4g3v0510250, Lj6g3v2193400, Lj2g3v1012770,
Lj0g3v0089119, Lj2g3v0812020, Lj5g3v1174480, Lj4g3v1438600, Lj3g3v1507300, Lj2g3v2555890, Lj5g3v0817590, Lj1g3v0270400, Lj5g3v2013890, Lj6g3v2006620, Lj3g3v2187000, Lj4g3v1235950, Lj1g3v1486290, Lj3g3v3336330, Lj4g3v0770810, Lj1g3v1929140, Lj1g3v4807370, Lj0g3v0036849, Lj2g3v1816230, Lj0g3v0150109, Lj3g3v1101800, Lj3g3v2039900, Lj3g3v0461420, Lj1g3v0095070, Lj5g3v1865690,
Lj3g3v2236890, Lj2g3v2855920, Lj2g3v2510030, Lj0g3v0077519, Lj1g3v0050930, Lj1g3v4419880, Lj0g3v0221889, Lj1g3v0037780, Lj1g3v1091040, Lj0g3v0227079, Lj0g3v0096629, Lj3g3v1789030, Lj0g3v0189129, Lj0g3v0211409, Lj4g3v0633240, Lj0g3v0001659, Lj1g3v0116420, Lj3g3v2888480, Lj0g3v0205649, Lj1g3v1357870, Lj5g3v0837730, Lj0g3v0143389, Lj0g3v0111749, Lj0g3v0127199, Lj2g3v3339110,
Lj1g3v4692820, Lj4g3v1599270, Lj1g3v3458790, Lj6g3v2272050, Lj1g3v3328650, Lj2g3v2100890, Lj1g3v0193150.5, Lj1g3v4579220, Lj1g3v2809370, Lj2g3v1155570, Lj1g3v4579010, Lj2g3v2915100, Lj5g3v1960140, Lj5g3v0875900, Lj0g3v0203379, Lj2g3v2161680, Lj3g3v2187010, Lj0g3v0112899, Lj0g3v0050559, Lj4g3v2434720, Lj3g3v2888610, Lj0g3v0138019, Lj5g3v1699290, Lj6g3v1491400, Lj1g3v4919980,
Lj2g3v1022860, Lj1g3v1559000, Lj1g3v3329550, Lj5g3v2045070, Lj0g3v0006419, Lj4g3v2313600, Lj0g3v0280089, Lj3g3v2887160, Lj0g3v0174669, Lj0g3v0198179, Lj0g3v0277359, Lj0g3v0196599, Lj2g3v0855210, Lj6g3v2245650, Lj6g3v0024570, Lj0g3v0287659, Lj0g3v0106129, Lj2g3v0776810, Lj0g3v0272019, Lj2g3v3339260, Lj0g3v0269799, Lj5g3v2297860, Lj5g3v1807010, Lj0g3v0155419, Lj4g3v2704730,
Lj4g3v3114880, Lj1g3v3441460, Lj4g3v3099220, Lj0g3v0184619, Lj5g3v0975510, Lj6g3v0030180, Lj0g3v0015889, Lj0g3v0210689, Lj0g3v0074689, Lj2g3v1549970, Lj2g3v2135900, Lj0g3v0200639, Lj0g3v0127909, Lj0g3v0174119, Lj4g3v1107380, Lj2g3v1415160, Lj2g3v2974860, Lj0g3v0281489, Lj2g3v1468560, Lj3g3v0821330, Lj0g3v0132339, Lj0g3v0050789, Lj5g3v0510950, Lj0g3v0078259, Lj6g3v0413690,
Lj0g3v0120709, Lj4g3v2490590, Lj4g3v2253480, Lj6g3v0573330, Lj1g3v3381030, Lj0g3v0172679, Lj5g3v1722670, Lj2g3v3320690, Lj1g3v2964820, Lj3g3v3376200, Lj4g3v0423010, Lj1g3v0112700, Lj1g3v0604770, Lj4g3v1972150, Lj1g3v2281700, Lj1g3v0270560, Lj0g3v0282709, Lj1g3v0874360, Lj5g3v0627070, Lj5g3v2029530, Lj1g3v2953480, Lj0g3v0038579, Lj0g3v0040939, Lj0g3v0287509, Lj0g3v0000169,
Lj3g3v3765530, Lj2g3v1068480, Lj6g3v0919900, Lj2g3v0042620, Lj1g3v2581180, Lj1g3v3268780, Lj1g3v4590870, Lj0g3v0074859, Lj1g3v5060450, Lj3g3v3362000, Lj1g3v0627560, Lj5g3v0529080, Lj5g3v2258260, Lj5g3v1749340, Lj4g3v0286200, Lj1g3v0913240, Lj2g3v2904760, Lj2g3v3109550, Lj0g3v0241579, Lj3g3v1541420, Lj1g3v3641980, Lj4g3v0462710, Lj3g3v0948970, Lj5g3v2013710, Lj0g3v0138459,
Lj1g3v4225520, Lj1g3v0098410, Lj0g3v0036109, Lj6g3v2193390, Lj0g3v0262899, Lj0g3v0048119, Lj4g3v0768580, Lj0g3v0061879, Lj1g3v3021180, Lj0g3v0264959, Lj4g3v2951230, Lj2g3v0025890, Lj0g3v0133709, Lj0g3v0273619, Lj5g3v0469150, Lj3g3v0461810, Lj0g3v0064379, Lj6g3v2274540, Lj0g3v0288609, Lj5g3v0466050, Lj4g3v0189770, Lj2g3v0075260, Lj3g3v0429440, Lj4g3v1881280, Lj1g3v4107000,
Lj1g3v4103750, Lj2g3v2414730, Lj4g3v1720810, Lj0g3v0016109, Lj5g3v2045880, Lj0g3v0019389, Lj5g3v1697180, Lj4g3v0336640, Lj0g3v0055619, Lj1g3v3300040, Lj1g3v4404350, Lj4g3v1335200, Lj0g3v0109109, Lj6g3v1655330, Lj4g3v2573600, Lj4g3v0462680, Lj3g3v2809290, Lj2g3v1468570, Lj0g3v0032039, Lj1g3v3975240, Lj5g3v1888370, Lj5g3v2033940, Lj1g3v4528760, Lj1g3v0050940, Lj0g3v0136629,
Lj1g3v0809820, Lj2g3v0048380, Lj0g3v0039249, Lj3g3v2309930, Lj6g3v1065800, Lj0g3v0227539, Lj0g3v0232189, Lj4g3v3114540, Lj6g3v1077700, Lj2g3v3318910, Lj1g3v0414820, Lj3g3v0427310, Lj0g3v0167869, Lj2g3v2771170, Lj0g3v0068789, Lj5g3v1796890, Lj0g3v0109049, Lj0g3v0007499, Lj4g3v0254370, Lj4g3v1335580, Lj0g3v0092809, Lj5g3v1391590, Lj3g3v0719840, Lj5g3v0626930, Lj0g3v0057719,
Lj6g3v0194520, Lj3g3v2769360, Lj2g3v0778470, Lj5g3v2112340, Lj3g3v1342660, Lj0g3v0126499, Lj5g3v2302680, Lj3g3v0630340, Lj2g3v0415300.2, Lj2g3v0276700, Lj1g3v1276990, Lj0g3v0257079, Lj3g3v3241050, Lj0g3v0147359, Lj4g3v2023760, Lj1g3v1182040, Lj3g3v2768200, Lj1g3v1821000, Lj6g3v1901360, Lj4g3v3002350, Lj1g3v0263080, Lj1g3v3220260, Lj4g3v0338320, Lj4g3v0496780, Lj0g3v0006229,
Lj3g3v1739250, Lj4g3v2284980, Lj0g3v0166609, Lj2g3v2832900, Lj3g3v2309950, Lj4g3v0806610, Lj6g3v0670020, Lj6g3v2275110, Lj5g3v1452260, Lj1g3v3418780, Lj0g3v0064029, Lj5g3v1412980, Lj6g3v2222050, Lj0g3v0070069, Lj2g3v3234670, Lj4g3v1107530, Lj3g3v0950080, Lj4g3v2704740, Lj0g3v0249599, Lj1g3v5035080, Lj0g3v0096769, Lj4g3v3114650, Lj0g3v0216869, Lj3g3v2494160, Lj3g3v0755380,
Lj0g3v0008179, Lj5g3v1533480, Lj5g3v1004460, Lj6g3v2085670, Lj0g3v0067249, Lj4g3v2785670, Lj4g3v1709660, Lj5g3v0747240, Lj6g3v2056800, Lj3g3v1310590, Lj6g3v1952800, Lj5g3v0670260, Lj0g3v0211949, Lj2g3v3224420, Lj1g3v0414640, Lj2g3v3339700, Lj4g3v1288530, Lj6g3v1837420, Lj2g3v2843530, Lj2g3v3109800, Lj1g3v0193150.4, Lj5g3v2244630, Lj4g3v0072440, Lj0g3v0068799, Lj3g3v0666890,
Lj2g3v1468480, Lj1g3v1148640, Lj1g3v0269130, Lj4g3v0866460, Lj0g3v0140119, Lj1g3v1585820, Lj0g3v0125679, Lj0g3v0210249, Lj3g3v0462050, Lj0g3v0082919, Lj0g3v0092659, Lj5g3v1015430, Lj5g3v1452160, Lj0g3v0090969, Lj3g3v2981800, Lj0g3v0242839, Lj4g3v1477220, Lj1g3v2268380, Lj1g3v1916040, Lj5g3v0614360, Lj6g3v1356500, Lj0g3v0268669, Lj5g3v0998610, Lj0g3v0165479, Lj6g3v1422220,
Lj2g3v1226650, Lj2g3v0265420, Lj5g3v0508180, Lj4g3v0620220, Lj0g3v0087619, Lj0g3v0034649, Lj0g3v0256879, Lj6g3v1887900, Lj6g3v0109740, Lj2g3v2902440, Lj4g3v1440740, Lj0g3v0078479, Lj3g3v0429370, Lj2g3v3069810, Lj3g3v0765860, Lj0g3v0098659, Lj5g3v0875400, Lj2g3v1549570, Lj0g3v0255229, Lj2g3v2001430, Lj0g3v0272319, Lj4g3v2371630, Lj0g3v0266999, Lj3g3v0461070, Lj4g3v1199750,
Lj6g3v0857630, Lj5g3v1206620, Lj6g3v1776630, Lj0g3v0035319, Lj0g3v0135999, Lj0g3v0079469, Lj3g3v1739260, Lj0g3v0284619, Lj5g3v2057370, Lj4g3v0153920, Lj0g3v0165959, Lj4g3v1720830, Lj0g3v0161159, Lj5g3v0641450, Lj1g3v3231340, Lj0g3v0059999, Lj5g3v1872970, Lj2g3v3106180, Lj0g3v0239319, Lj2g3v1987500.3, Lj3g3v0821430, Lj4g3v3092820, Lj0g3v0131569, Lj4g3v0484810, Lj0g3v0154969,
Lj0g3v0023099, Lj1g3v4288970, Lj5g3v1694630, Lj0g3v0068809, Lj4g3v1893220, Lj0g3v0068419, Lj1g3v4226610, Lj0g3v0200989, Lj0g3v0243619, Lj0g3v0250109, Lj0g3v0172879, Lj5g3v1303320, Lj0g3v0268679, Lj0g3v0216609, Lj0g3v0175809, Lj4g3v1720880, Lj5g3v0528980, Lj0g3v0178069, Lj0g3v0156519, Lj1g3v3328730, Lj3g3v1204520, Lj1g3v1698920, Lj4g3v1645600, Lj1g3v0651960, Lj1g3v0112640,
Lj0g3v0111199, Lj3g3v3199790, Lj1g3v2068810, Lj0g3v0103899, Lj0g3v0086119, Lj2g3v2532150, Lj3g3v1475650, Lj4g3v0668120, Lj1g3v0116390, Lj3g3v3639150, Lj2g3v2585500, Lj1g3v0763250, Lj0g3v0196099, Lj0g3v0020889, Lj1g3v0809690, Lj0g3v0016339, Lj5g3v0670590, Lj6g3v1931730, Lj1g3v1787550, Lj2g3v1024050, Lj4g3v2106100, Lj6g3v1239520, Lj1g3v2294940, Lj1g3v4752880, Lj0g3v0193839,
Lj1g3v0410120, Lj0g3v0077079, Lj1g3v0984600, Lj4g3v1090530, Lj0g3v0045369, Lj2g3v1079620, Lj2g3v0571430, Lj0g3v0186369, Lj2g3v1550020, Lj0g3v0138129, Lj0g3v0022919, Lj0g3v0169659, Lj5g3v0975600, Lj1g3v3705150, Lj4g3v0335790, Lj0g3v0118629, Lj0g3v0197199, Lj3g3v2315480, Lj0g3v0006989, Lj0g3v0138959, Lj1g3v0409020, Lj2g3v2352610, Lj5g3v0483820, Lj0g3v0235359, Lj0g3v0189149,
Lj5g3v0670360, Lj2g3v0636970, Lj0g3v0070159, Lj4g3v1388610, Lj3g3v2664320, Lj4g3v3114910, Lj1g3v1486370, Lj3g3v1993810, Lj5g3v0615860, Lj6g3v0410470, Lj0g3v0257389, Lj1g3v1218990, Lj0g3v0126569, Lj0g3v0229159, Lj4g3v1774830, Lj0g3v0023419, Lj3g3v0938080, Lj1g3v3074090, Lj5g3v1412930, Lj1g3v3974940, Lj0g3v0139279, Lj3g3v2210440, Lj0g3v0049169, Lj3g3v0339200, Lj0g3v0046989,
Lj4g3v2080400, Lj6g3v2145480, Lj1g3v0450070, Lj2g3v1241160, Lj4g3v2139190, Lj3g3v2861380, Lj0g3v0196389, Lj3g3v3033170, Lj0g3v0156369, Lj0g3v0152119, Lj0g3v0208709, Lj0g3v0142849, Lj1g3v3438930, Lj0g3v0233379, Lj2g3v0276470, Lj1g3v2268390, Lj2g3v1483010, Lj4g3v1334960, Lj0g3v0015989, Lj1g3v2036520, Lj0g3v0066359, Lj2g3v1468260, Lj0g3v0077449, Lj0g3v0103679, Lj1g3v3704860,
Lj0g3v0257029, Lj0g3v0239109, Lj0g3v0081379, Lj3g3v1114720, Lj2g3v1730200, Lj0g3v0077879, Lj0g3v0209259, Lj0g3v0032399, Lj3g3v1336980, Lj3g3v2718830, Lj4g3v1223780, Lj5g3v1014970, Lj0g3v0276289, Lj0g3v0060259, Lj0g3v0041039, Lj6g3v0523800, Lj1g3v1785430, Lj2g3v0000300, Lj1g3v3477180, Lj0g3v0258839, Lj0g3v0145309, Lj0g3v0190609, Lj0g3v0011109, Lj0g3v0089219, Lj1g3v4434250,
Lj5g3v0963150, Lj2g3v1984800, Lj5g3v2113540, Lj2g3v3224450, Lj6g3v1269750, Lj4g3v1328860, Lj3g3v0428340, Lj0g3v0286569, Lj2g3v1058170, Lj0g3v0079709, Lj0g3v0020959, Lj0g3v0287749, Lj4g3v2401020, Lj0g3v0045569, Lj0g3v0036379, Lj1g3v4483800, Lj4g3v2527070, Lj3g3v1834180, Lj2g3v0136440, Lj0g3v0227639, Lj2g3v0636180, Lj1g3v4752630, Lj0g3v0207039, Lj0g3v0267249, Lj0g3v0083449,
Lj1g3v0037800, Lj6g3v1931460, Lj0g3v0003879, Lj5g3v1497940, Lj6g3v0857800, Lj1g3v0705370, Lj3g3v0257340, Lj0g3v0202569, Lj2g3v1022670, Lj5g3v2166240, Lj3g3v0429360, Lj1g3v2982400, Lj4g3v1332720, Lj0g3v0056789, Lj4g3v1288540, Lj5g3v1003560, Lj4g3v3014550, Lj5g3v0769410, Lj3g3v2920830, Lj0g3v0147679, Lj0g3v0015319, Lj0g3v0044189, Lj4g3v2139650, Lj4g3v3044980, Lj5g3v1200190,
Lj3g3v1953370, Lj4g3v0877610, Lj5g3v2215050, Lj4g3v0620090, Lj0g3v0137599, Lj3g3v0257280, Lj6g3v1676430, Lj3g3v1680430, Lj0g3v0158739, Lj0g3v0002759, Lj3g3v0938180, Lj2g3v0533600, Lj4g3v0408320, Lj2g3v0136380, Lj0g3v0055139, Lj3g3v2309970, Lj0g3v0136909, Lj1g3v1785510, Lj3g3v0730190, Lj5g3v0962240, Lj3g3v0459890, Lj2g3v1718680, Lj2g3v0435610, Lj5g3v1357100, Lj4g3v0445670,
Lj3g3v3056830, Lj5g3v0521130, Lj0g3v0107829, Lj4g3v1617890, Lj0g3v0287129, Lj0g3v0253399, Lj1g3v1183560, Lj3g3v2576560, Lj3g3v2737500, Lj0g3v0192799, Lj0g3v0035139, Lj3g3v1776520, Lj0g3v0062139, Lj1g3v4479130, Lj0g3v0253189, Lj6g3v1078380, Lj0g3v0252999, Lj1g3v4763900, Lj1g3v1486380, Lj0g3v0141079, Lj4g3v2742850, Lj0g3v0165679, Lj4g3v2313640, Lj1g3v0984580, Lj0g3v0233939,
Lj0g3v0184359, Lj2g3v2843450, Lj3g3v0462250, Lj6g3v1879950, Lj0g3v0040959, Lj0g3v0148689, Lj1g3v4027090, Lj1g3v3441330, Lj3g3v1933080, Lj0g3v0274759, Lj3g3v3326010, Lj2g3v2827790, Lj2g3v0637010, Lj0g3v0277139, Lj0g3v0066249, Lj2g3v1292130, Lj1g3v4554690, Lj0g3v0071289, Lj0g3v0213569, Lj0g3v0065919, Lj4g3v0445540, Lj4g3v0485650, Lj0g3v0064689, Lj3g3v2662030, Lj4g3v2467300,
Lj5g3v0875340, Lj3g3v1770650, Lj5g3v1483540, Lj5g3v2028400, Lj3g3v0950090, Lj4g3v2973610, Lj4g3v0523510, Lj0g3v0104399, Lj1g3v1078900, Lj0g3v0083779, Lj0g3v0220239, Lj0g3v0158409, Lj0g3v0047409, Lj1g3v3444020, Lj5g3v1174300, Lj0g3v0105499, Lj0g3v0175599, Lj0g3v0172889, Lj5g3v0391160, Lj0g3v0276979, Lj1g3v3718130, Lj0g3v0040499, Lj0g3v0055529, Lj6g3v0585700, Lj0g3v0097219,
Lj3g3v0755700, Lj1g3v1526310, Lj4g3v0880220, Lj1g3v4604360, Lj4g3v1188680, Lj4g3v3002590, Lj2g3v0856500, Lj0g3v0270159, Lj5g3v1652100, Lj2g3v0136510, Lj0g3v0123289, Lj4g3v1072360, Lj4g3v1327430, Lj3g3v2515230, Lj3g3v2318300, Lj5g3v1699260, Lj2g3v1168840, Lj2g3v2089710, Lj5g3v0471380, Lj4g3v2882180, Lj0g3v0114369, Lj4g3v3114970, Lj5g3v1212600, Lj5g3v0962550, Lj0g3v0169639,
Lj3g3v2062690, Lj5g3v0962810, Lj4g3v0758020, Lj2g3v2173070, Lj0g3v0251239, Lj0g3v0241169, Lj3g3v2296580, Lj5g3v2241070, Lj3g3v1294380, Lj0g3v0168339, Lj3g3v1666030, Lj0g3v0274569, Lj4g3v1635340, Lj3g3v3363110, Lj0g3v0122559, Lj0g3v0141859, Lj0g3v0187049, Lj0g3v0068439, Lj0g3v0166239, Lj0g3v0139919, Lj0g3v0069579, Lj3g3v2745080, Lj6g3v1078420, Lj5g3v2111920, Lj0g3v0147229,
Lj0g3v0259079, Lj6g3v1898110, Lj0g3v0190329, Lj0g3v0140719, Lj0g3v0168799, Lj4g3v1893210, Lj1g3v4593240, Lj0g3v0070059, Lj4g3v0332620, Lj2g3v1455000, Lj0g3v0256849, Lj6g3v0086450, Lj6g3v1161810, Lj2g3v2001880, Lj1g3v1548820, Lj1g3v2838140, Lj3g3v3475630, Lj6g3v1088750, Lj0g3v0210149, Lj4g3v2003010, Lj0g3v0067979, Lj0g3v0280919, Lj6g3v0585690, Lj6g3v0327430, Lj0g3v0219449,
Lj0g3v0244349, Lj4g3v2389460, Lj6g3v1463950, Lj0g3v0133659, Lj5g3v0471390, Lj0g3v0087629, Lj0g3v0018589, Lj0g3v0195489, Lj0g3v0147759, Lj0g3v0232169, Lj0g3v0239239, Lj3g3v2453390, Lj1g3v2595930, Lj0g3v0191829, Lj0g3v0042109, Lj5g3v2300390, Lj6g3v0925690, Lj4g3v1062250, Lj6g3v1752940, Lj4g3v3014190, Lj0g3v0145289, Lj2g3v3244690, Lj5g3v2244610, Lj0g3v0123569, Lj5g3v1062430,
Lj0g3v0145469, Lj4g3v1881290, Lj0g3v0164579, Lj6g3v0920120, Lj2g3v2316240, Lj0g3v0173729, Lj1g3v5060420, Lj6g3v0435080, Lj2g3v2124670, Lj0g3v0216009, Lj1g3v2482400, Lj6g3v1077620, Lj0g3v0066429, Lj3g3v1770890, Lj1g3v2034040, Lj2g3v0062630, Lj6g3v0819080, Lj3g3v0429080, Lj1g3v0514190, Lj0g3v0192199, Lj1g3v2626340, Lj1g3v0385390, Lj3g3v1777640, Lj0g3v0193609, Lj0g3v0024829,
Lj0g3v0265029, Lj0g3v0267049, Lj0g3v0098699, Lj0g3v0165399, Lj1g3v0785840, Lj0g3v0209859, Lj6g3v0573360, Lj0g3v0034289, Lj0g3v0236309, Lj2g3v3339690, Lj0g3v0258649, Lj3g3v3069010, Lj2g3v2001960, Lj5g3v0710870, Lj0g3v0094329, Lj6g3v1915630, Lj5g3v0670080, Lj6g3v0469780, Lj5g3v1003460, Lj2g3v1155490, Lj1g3v1030060, Lj0g3v0048059, Lj0g3v0266869, Lj5g3v2045060, Lj4g3v1152990,
Lj2g3v0704940, Lj0g3v0194839, Lj4g3v1786990, Lj3g3v2027370, Lj1g3v0112750, Lj3g3v2388660, Lj6g3v1104930, Lj3g3v3639220, Lj2g3v1659620, Lj0g3v0282399, Lj1g3v0318680, Lj0g3v0007409, Lj2g3v1659520, Lj1g3v2585880, Lj3g3v2330830, Lj1g3v2611620, Lj1g3v1820900, Lj0g3v0275159, Lj1g3v2327890, Lj0g3v0142169, Lj0g3v0056189, Lj5g3v1811370, Lj3g3v0850580, Lj6g3v0183690, Lj4g3v1599290,
Lj4g3v2366290, Lj0g3v0174909, Lj2g3v1108500, Lj0g3v0071999, Lj4g3v0424250, Lj4g3v0586790, Lj3g3v0821050, Lj2g3v2220780, Lj1g3v3903040, Lj5g3v0670780, Lj0g3v0090769, Lj0g3v0251289, Lj5g3v0528780, Lj1g3v3834230, Lj4g3v1881260, Lj6g3v0933720, Lj0g3v0223939, Lj1g3v1929120, Lj0g3v0128369, Lj6g3v0636340, Lj5g3v0510780, Lj1g3v4093350, Lj0g3v0287099, Lj6g3v1049040, Lj4g3v1202180,
Lj1g3v0579500, Lj0g3v0024239, Lj0g3v0072379, Lj0g3v0181499, Lj2g3v3072930, Lj6g3v2271020, Lj2g3v0634990, Lj1g3v4830160, Lj6g3v0802300, Lj0g3v0202869, Lj4g3v1330090, Lj4g3v2539170, Lj6g3v0483980, Lj3g3v3599460, Lj0g3v0196189, Lj2g3v1252580, Lj1g3v3904380, Lj0g3v0138089, Lj1g3v3020990, Lj4g3v0337980, Lj5g3v0615250, Lj0g3v0116389, Lj4g3v1285040, Lj1g3v2482350, Lj0g3v0264359,
Lj4g3v2785780, Lj0g3v0018329, Lj0g3v0094289, Lj0g3v0054499, Lj1g3v1181890, Lj6g3v0227350, Lj1g3v2126030, Lj6g3v1694970, Lj0g3v0049199, Lj6g3v0857790, Lj4g3v0586760, Lj0g3v0241269, Lj2g3v0635510, Lj3g3v0755670, Lj2g3v0146780, Lj5g3v1278130, Lj1g3v1686720, Lj2g3v0855320, Lj0g3v0079019, Lj0g3v0111259, Lj0g3v0070079, Lj3g3v1393780, Lj5g3v0612050, Lj0g3v0148249, Lj4g3v1327760,
Lj3g3v2737480, Lj5g3v1853250, Lj2g3v1984330, Lj3g3v1393800, Lj1g3v1357890, Lj3g3v0730060, Lj1g3v0416010, Lj0g3v0229559, Lj5g3v2063110, Lj1g3v0411420, Lj3g3v0755040, Lj2g3v1338860, Lj1g3v1965140, Lj5g3v0321370, Lj5g3v1774580, Lj3g3v1981180, Lj5g3v2240890, Lj1g3v2896280, Lj1g3v1817760, Lj4g3v3081740, Lj0g3v0233919, Lj0g3v0017669, Lj0g3v0262509, Lj2g3v0798840, Lj0g3v0235229,
Lj6g3v0204560, Lj1g3v1181940, Lj0g3v0257319, Lj1g3v2140770, Lj0g3v0220879, Lj3g3v2769410, Lj4g3v0680920, Lj4g3v2265240, Lj1g3v0129810, Lj2g3v3223910, Lj0g3v0191629, Lj4g3v2593490, Lj2g3v2996090, Lj1g3v2611640, Lj0g3v0023549, Lj6g3v0937040, Lj0g3v0130459, Lj3g3v1855330, Lj6g3v0463430, Lj0g3v0194719, Lj0g3v0227519, Lj5g3v0941970, Lj1g3v3943550, Lj0g3v0173839, Lj1g3v3690410,
Lj0g3v0245749, Lj1g3v3171150.2, Lj2g3v2843400, Lj6g3v1491440, Lj3g3v1061290, Lj0g3v0015589, Lj0g3v0068449, Lj2g3v1068500, Lj0g3v0200439, Lj0g3v0094269, Lj2g3v2878250, Lj0g3v0226059, Lj3g3v2723740, Lj4g3v2691830, Lj3g3v3085830, Lj0g3v0125049, Lj0g3v0032059, Lj0g3v0211929, Lj1g3v0318650, Lj0g3v0223739, Lj3g3v0422700, Lj0g3v0288229, Lj6g3v1372100, Lj4g3v1332790, Lj4g3v1833620,
Lj4g3v1561540, Lj1g3v1362060, Lj5g3v2258540, Lj2g3v1389370, Lj2g3v1560850, Lj6g3v1318490, Lj4g3v1747260, Lj0g3v0008779, Lj0g3v0037509, Lj5g3v0528800, Lj0g3v0232559, Lj1g3v0705150, Lj1g3v3608380, Lj0g3v0240509, Lj0g3v0119629, Lj0g3v0115299, Lj0g3v0068819, Lj0g3v0056329, Lj0g3v0059279, Lj3g3v0012270, Lj0g3v0222129, Lj6g3v2204860
